A KEGG organism pathway
Organism: Sinimarinibacterium sp. NLF-5-8 (Prokaryotes > Bacteria > other Gammaproteobacteria > Sinimarinibacterium)
Derived from the reference map by orthology, which does not show that the pathway is active here.

Reaction sequence 1
1. Acetyl-CoA + Oxaloacetate <=> Citrate. Citrate + CoA <=> Acetyl-CoA + H2O + Oxaloacetate (R00351, EC 2.3.3.1, 2.3.3.5). Catalysed by citrate synthase: GT972_00100, GT972_11925; 2-methylcitrate synthase: prpC (GT972_00110).
2. Citrate <=> Isocitrate. Citrate <=> cis-Aconitate + H2O (R01325, EC 4.2.1.3). Catalysed by aconitate hydratase 2 / 2-methylisocitrate dehydratase: acnB (GT972_04410); aconitate hydratase A / 2-methylisocitrate dehydratase: acnA (GT972_04205). Then: Isocitrate <=> cis-Aconitate + H2O (R01900, EC 4.2.1.3). Catalysed by aconitate hydratase 2 / 2-methylisocitrate dehydratase: acnB; aconitate hydratase A / 2-methylisocitrate dehydratase: acnA. Alternatively: Citrate <=> Isocitrate (R01324, EC 4.2.1.3). Catalysed by aconitate hydratase 2 / 2-methylisocitrate dehydratase: acnB; aconitate hydratase A / 2-methylisocitrate dehydratase: acnA.
3. Isocitrate => 2-Oxoglutarate. Isocitrate + NADP+ <=> Oxalosuccinate + NADPH + H+ (R01899, EC 1.1.1.42). Catalysed by isocitrate dehydrogenase: GT972_08140. Then: Oxalosuccinate <=> 2-Oxoglutarate + CO2 (R00268, EC 1.1.1.42). Catalysed by isocitrate dehydrogenase: GT972_08140. Alternatively: Isocitrate + NADP+ <=> 2-Oxoglutarate + CO2 + NADPH + H+ (R00267, EC 1.1.1.42). Catalysed by isocitrate dehydrogenase: GT972_08140.
4. 2-Oxoglutarate + Enzyme N6-(lipoyl)lysine => [Dihydrolipoyllysine-residue succinyltransferase] S-succinyldihydrolipoyllysine. 2-Oxoglutarate + Thiamin diphosphate <=> 3-Carboxy-1-hydroxypropyl-ThPP + CO2 (R00621, EC 1.2.4.2). Catalysed by 2-oxoglutarate dehydrogenase E1 component: GT972_00070. Then: 3-Carboxy-1-hydroxypropyl-ThPP + Enzyme N6-(lipoyl)lysine <=> [Dihydrolipoyllysine-residue succinyltransferase] S-succinyldihydrolipoyllysine + Thiamin diphosphate (R03316, EC 1.2.4.2). Catalysed by 2-oxoglutarate dehydrogenase E1 component: GT972_00070. Alternatively: 2-Oxoglutarate + Enzyme N6-(lipoyl)lysine <=> [Dihydrolipoyllysine-residue succinyltransferase] S-succinyldihydrolipoyllysine + CO2 (R01700, EC 1.2.4.2). Catalysed by 2-oxoglutarate dehydrogenase E1 component: GT972_00070.
5. [Dihydrolipoyllysine-residue succinyltransferase] S-succinyldihydrolipoyllysine <=> Succinyl-CoA + Enzyme N6-(dihydrolipoyl)lysine. Succinyl-CoA + Enzyme N6-(dihydrolipoyl)lysine <=> CoA + [Dihydrolipoyllysine-residue succinyltransferase] S-succinyldihydrolipoyllysine (R02570, EC 2.3.1.61). Catalysed by 2-oxoglutarate dehydrogenase E2 component (dihydrolipoamide succinyltransferase): odhB (GT972_00075).
6. Enzyme N6-(dihydrolipoyl)lysine <=> Enzyme N6-(lipoyl)lysine. Enzyme N6-(dihydrolipoyl)lysine + NAD+ <=> Enzyme N6-(lipoyl)lysine + NADH + H+ (R07618, EC 1.8.1.4). Catalysed by dihydrolipoyl dehydrogenase: lpdA (GT972_00355).
7. Succinyl-CoA <=> Succinate. ATP + Succinate + CoA <=> ADP + Orthophosphate + Succinyl-CoA (R00405, EC 6.2.1.5). Catalysed by succinyl-CoA synthetase alpha subunit: sucD (GT972_07275); succinyl-CoA synthetase beta subunit: sucC (GT972_07280).
8. Succinate <=> Fumarate. Quinone + Succinate <=> Hydroquinone + Fumarate (R02164, EC 1.3.5.1). Catalysed by succinate dehydrogenase flavoprotein subunit: GT972_03725; succinate dehydrogenase iron-sulfur subunit: GT972_03730; succinate dehydrogenase cytochrome b subunit: sdhC (GT972_03715); succinate dehydrogenase membrane anchor subunit: sdhD (GT972_03720).
9. Fumarate <=> (S)-Malate. (S)-Malate <=> Fumarate + H2O (R01082, EC 4.2.1.2). Catalysed by fumarate hydratase, class I: GT972_04180; fumarate hydratase, class II: fumC (GT972_02890).
10. (S)-Malate <=> Oxaloacetate. (S)-Malate + NAD+ <=> Oxaloacetate + NADH + H+ (R00342, EC 1.1.1.37). Catalysed by malate dehydrogenase: GT972_10115.

Reaction sequence 2
1. Pyruvate + Thiamin diphosphate => 2-(alpha-Hydroxyethyl)thiamine diphosphate. Pyruvate + Thiamin diphosphate <=> 2-(alpha-Hydroxyethyl)thiamine diphosphate + CO2 (R00014, EC 1.2.4.1). Catalysed by pyruvate dehydrogenase E1 component: aceE (GT972_10905).
2. 2-(alpha-Hydroxyethyl)thiamine diphosphate + Enzyme N6-(lipoyl)lysine <=> [Dihydrolipoyllysine-residue acetyltransferase] S-acetyldihydrolipoyllysine + Thiamin diphosphate (R03270, EC 1.2.4.1). Catalysed by pyruvate dehydrogenase E1 component: aceE.
3. [Dihydrolipoyllysine-residue acetyltransferase] S-acetyldihydrolipoyllysine <=> Acetyl-CoA + Enzyme N6-(dihydrolipoyl)lysine. Acetyl-CoA + Enzyme N6-(dihydrolipoyl)lysine <=> CoA + [Dihydrolipoyllysine-residue acetyltransferase] S-acetyldihydrolipoyllysine (R02569, EC 2.3.1.12). Catalysed by pyruvate dehydrogenase E2 component (dihydrolipoyllysine-residue acetyltransferase): aceF (GT972_10910).
- Alternative to steps 1-3: Pyruvate => Acetyl-CoA. Pyruvate + CoA + NAD+ <=> Acetyl-CoA + CO2 + NADH + H+ (R00209, EC 1.2.1.104). Catalysed by pyruvate dehydrogenase E1 component: aceE; dihydrolipoyl dehydrogenase: lpdA; pyruvate dehydrogenase E2 component (dihydrolipoyllysine-residue acetyltransferase): aceF.
4. Enzyme N6-(dihydrolipoyl)lysine <=> Enzyme N6-(lipoyl)lysine. Reaction R07618 (lpdA), as in step 6 of reaction sequence 1.

Further reactions
- Oxaloacetate => Phosphoenolpyruvate. ATP + Oxaloacetate <=> ADP + Phosphoenolpyruvate + CO2 (R00341, EC 4.1.1.49). Catalysed by phosphoenolpyruvate carboxykinase (ATP): GT972_04535.
- Pyruvate => Oxaloacetate. ATP + Pyruvate + HCO3- <=> ADP + Orthophosphate + Oxaloacetate (R00344, EC 6.4.1.1). Catalysed by pyruvate carboxylase: GT972_00550.

Compounds on the reference map, across all species
Pyruvate; Acetyl-CoA; 2-Oxoglutarate; Oxaloacetate; Succinate; Thiamin diphosphate; Phosphoenolpyruvate; Succinyl-CoA; Fumarate; (S)-Malate; Citrate; Isocitrate; cis-Aconitate; 2-(alpha-Hydroxyethyl)thiamine diphosphate; Oxalosuccinate; 3-Carboxy-1-hydroxypropyl-ThPP; Enzyme N6-(lipoyl)lysine; Enzyme N6-(dihydrolipoyl)lysine; [Dihydrolipoyllysine-residue succinyltransferase] S-succinyldihydrolipoyllysine; [Dihydrolipoyllysine-residue acetyltransferase] S-acetyldihydrolipoyllysine

The pathway described above: Citrate cycle (TCA cycle) - Sinimarinibacterium sp. NLF-5-8
KEGG pathway sini00020
Class: Metabolism > Carbohydrate metabolism

The citrate cycle (TCA cycle, Krebs cycle) is an important aerobic pathway for the final steps of the oxidation of carbohydrates and fatty acids. The cycle starts with acetyl-CoA, the activated form of acetate, derived from glycolysis and pyruvate oxidation for carbohydrates and from beta oxidation of fatty acids. The two-carbon acetyl group in acetyl-CoA is transferred to the four-carbon compound of oxaloacetate to form the six-carbon compound of citrate. In a series of reactions two carbons in citrate are oxidized to CO2 and the reaction pathway supplies NADH for use in the oxidative phosphorylation and other metabolic processes. The pathway also supplies important precursor metabolites including 2-oxoglutarate. At the end of the cycle the remaining four-carbon part is transformed back to oxaloacetate. According to the genome sequence data, many organisms seem to lack genes for the full cycle, but contain genes for specific segments.

Modules complete in this genome
- Citrate cycle, first carbon oxidation, oxaloacetate => 2-oxoglutarate (M00010)
- Citrate cycle, second carbon oxidation, 2-oxoglutarate => oxaloacetate (M00011)
- Gluconeogenesis, oxaloacetate => fructose-6P (M00003)
- Citrate cycle (TCA cycle, Krebs cycle) (M00009)
- Pyruvate oxidation, pyruvate => acetyl-CoA (M00307)
- Methylcitrate cycle (M00982)

Related pathways
- Glycolysis / Gluconeogenesis; Ascorbate and aldarate metabolism; Fatty acid biosynthesis; Fatty acid elongation; Fatty acid degradation; Oxidative phosphorylation; Arginine biosynthesis; Alanine, aspartate and glutamate metabolism; Valine, leucine and isoleucine degradation; Tyrosine metabolism; D-Amino acid metabolism; Glyoxylate and dicarboxylate metabolism
